# Ascorbate and aldarate metabolism - Salmo salar (Atlantic salmon)
KEGG pathway sasa00053
Organism: Salmo salar (Atlantic salmon) (Eukaryotes > Animals > Fishes > other Teleostei)
Genes are placed on KEGG's reference pathway by orthology. The organism may not use every step.
Class: Metabolism > Carbohydrate metabolism

## Ascorbate biosynthesis, animals, glucose-1P => ascorbate (module M00129, partly present)
(1) D-Glucose 1-phosphate => UDP-glucose. UTP + D-Glucose 1-phosphate <=> Diphosphate + UDP-glucose (R00289, EC 2.7.7.9). Catalysed by UTP--glucose-1-phosphate uridylyltransferase: ugpa (100195257), 106585850.
(2) UDP-glucose => UDP-glucuronate. UDP-glucose + H2O + 2 NAD+ <=> UDP-glucuronate + 2 NADH + 2 H+ (R00286, EC 1.1.1.22). Catalysed by UDPglucose 6-dehydrogenase: 106563617, 106603042.
(3) UDP-glucuronate <=> beta-D-Glucuronoside. UDP-glucuronate + ROH <=> UDP + beta-D-Glucuronoside (R01383, EC 2.4.1.17). Catalysed by glucuronosyltransferase: ud2a2 (100194842), 106567102, 106567841, 106568567, 106569965, ugt5g1 (106577690), 106580020, 106581797, 106581876, 106581954, 106590122, 106593806, 106604038, 106604039, 106608682.
(4) beta-D-Glucuronoside => D-Glucuronate. H2O + beta-D-Glucuronoside <=> D-Glucuronate + Alcohol (R01478, EC 3.2.1.31). Catalysed by beta-glucuronidase: 106567395, gusb (106603975); klotho: kl (106591639).
(5) D-Glucuronate <=> L-Gulonate. L-Gulonate + NADP+ <=> D-Glucuronate + NADPH + H+ (R01481, EC 1.1.1.2). Catalysed by alcohol dehydrogenase (NADP+): AK1A1 (106560437), akr1a1a (106580289), AK1A1 (106584055).
(6) L-Gulonate <=> L-Gulono-1,4-lactone. L-Gulono-1,4-lactone + H2O <=> L-Gulonate (R02933, EC 3.1.1.17). Catalysed by gluconolactonase: rgn (100196365), 106574967.
(7) L-Gulono-1,4-lactone => Ascorbate. Reaction R03184 then R00647 or R10053. No gene is listed for this step.

## UDP-GlcA biosynthesis, myo-inositol => GlcA => UDP-GlcA (module M00994, partly present)
(1) myo-Inositol => D-Glucuronate. myo-Inositol + Oxygen <=> D-Glucuronate + H2O (R01184, EC 1.13.99.1). Catalysed by inositol oxygenase: miox (106561249).
(2) D-Glucuronate <=> D-Glucuronate 1-phosphate. ATP + D-Glucuronate <=> ADP + D-Glucuronate 1-phosphate (R01476, EC 2.7.1.43). Catalysed by glucuronokinase: gkup (106612544).
(3) D-Glucuronate 1-phosphate => UDP-glucuronate. Reaction R01381. No gene is listed for this step.

## Further reactions
- UDP-glucuronate => D-Glucuronate. UDP-glucuronate + H2O <=> UDP + D-Glucuronate (R08615, EC 2.4.1.17). Catalysed by glucuronosyltransferase: ud2a2, 106567102, 106567841, 106568567, 106569965, ugt5g1, 106580020, 106581797, 106581876, 106581954, 106590122, 106593806, 106604038, 106604039, 106608682.
- D-Glucuronolactone <=> D-Glucarate. D-Glucuronolactone + NAD+ + 2 H2O <=> D-Glucarate + NADH + H+ (R02957, EC 1.2.1.3). Catalysed by aldehyde dehydrogenase (NAD+): al3a2 (100195398), aldh3a2 (100286782), ALDH2 (106578507), 106581512, aldh16a1 (106600758), aldh3a2b (106602847), 106605645, 106613311; aldehyde dehydrogenase family 9 member A1: aldh9a1a.1 (100195073); aldehyde dehydrogenase family 7 member A1: aldh7a1 (100194754).
- 2,5-Dioxopentanoate <=> 2-Oxoglutarate. 2,5-Dioxopentanoate + NADP+ + H2O <=> 2-Oxoglutarate + NADPH + H+ (R00264, EC 1.2.1.3). Catalysed by aldehyde dehydrogenase (NAD+): al3a2, aldh3a2, ALDH2, 106581512, aldh16a1, aldh3a2b, 106605645, 106613311.
